seleno-amino acid biosynthesis (plants)

Organism: Zea mays CML247
Source: MaizeGDB_E2P2_CML247 E2P2 pathway table (computationally predicted pathway/genome database)

Steps:
1. L-serine + acetyl-CoA => O-acetyl-L-serine + coenzyme A (EC 2.3.1.30; SERINE-O-ACETTRAN-RXN)
   enzyme: serine O-acetyltransferase, encoded by Zm00023ab003270, Zm00023ab009290, Zm00023ab302010, Zm00023ab338220, Zm00023ab372660
2. O-acetyl-L-serine + hydrogen selenide => L-selenocysteine + acetate + H+ (EC 2.5.1.47; RXN-12726)
   enzyme: cysteine synthase, encoded by Zm00023ab009960, Zm00023ab033660, Zm00023ab085000, Zm00023ab091270, Zm00023ab130610, Zm00023ab153900, Zm00023ab343830, Zm00023ab387870, Zm00023ab387980, Zm00023ab387990, Zm00023ab388030, Zm00023ab388080, Zm00023ab452820, Zm00023ab452840, Zm00023ab453400
3. L-selenocysteine + O-phospho-L-homoserine => phosphate + L-selenocystathionine (EC 2.5.1; RXN-12728)
   no enzyme is linked to this step in the database
4. L-selenocystathionine + H2O => seleno-L-homocysteine + pyruvate + ammonium (EC 4.4.1.13; RXN-12729)
   no enzyme is linked to this step in the database
5. seleno-L-homocysteine + 5-methyltetrahydropteroyl tri-L-glutamate => L-selenomethionine + tetrahydropteroyl tri-L-glutamate (EC 2.1.1.14; RXN-12730)
   enzyme: 5-methyltetrahydropteroyltriglutamate--homocysteine S-methyltransferase, encoded by Zm00023ab033570, Zm00023ab054690, Zm00023ab224300, Zm00023ab451080

Genes (24): Zm00023ab003270, Zm00023ab009290, Zm00023ab302010, Zm00023ab338220, Zm00023ab372660, Zm00023ab009960, Zm00023ab033660, Zm00023ab085000, Zm00023ab091270, Zm00023ab130610, Zm00023ab153900, Zm00023ab343830, Zm00023ab387870, Zm00023ab387980, Zm00023ab387990, Zm00023ab388030, Zm00023ab388080, Zm00023ab452820, Zm00023ab452840, Zm00023ab453400, Zm00023ab033570, Zm00023ab054690, Zm00023ab224300, Zm00023ab451080

Identifier: PWY-6936
Synonyms: Se-amino acid biosynthesis; L-selenocysteine and L-selenomethionine biosynthesis
Pathway class: Other Amino Acid Biosynthesis
Evidence in the reference record: computational

Summary (from the reference record of this pathway):
General Background Selenium is an essential micronutrient for animals and humans but has not yet been proven to be an essential micronutrient for land plants [PMID 11683552, 16307305]. There is evidence, however, of Chlamydomonas proteins that contains a selenocysteine residue suggesting that algal species might also require Se0 [PMID 17105189, 12110581]. The health requirement of Se0 for humans and animals can be met by crops and forage plants that contain selenocompounds. Helianthus annuus among the oilseed crops was shown to be a good source for this micronutrient [PMID 15012198]. In addition, there is evidence that certain seleno-compounds, including selenomethionine, have anti-carcinogenic properties [PMID 14748935]. Despite its importance as a micronutrient, higher concentrations of Se0 are toxic to humans, other animals, and plants largely because transporters and enzymes involved in sulfur and sulfo-compound metabolism can often erroneously substitute Se0 for sulfur and can misincorporate seleno-amino acids into proteins [PMID 21913064, 12753978, 16661781]. In general, plants take up both selenate and selenite from soil. A series of reduction steps converts selenate to selenide / hydrogen selenide and this is assimilated into the seleno-amino acids selenocysteine and selenomethionine [PMID 19309459]. In Se accumulator plants, these seleno-amino acids may be modified to create organic seleno-compounds for storage. Seasonal weeds like Silene gallica and Avena sterilis ludoviciana along with perennial weeds like Cirsium arvense employ this strategy and accumulate high amounts of Se0 [PMID 19800657]. Se accumulation can help to protect plants against attacks by prairie dogs, insects, and fungi (see refs in [PMID 21628258]). Other plants, like Arabidopsis thaliana col generate seleno-compounds as well, but rather than storing them, they transform them into less toxic volatile compounds such as dimethyl selenide (DMSe) that can then be released from the plants [PMID 10759525]. This process is also called phytovolatilization [PMID 19656903]. While these strategies directly benefit the plants that employ them, they can also be put to use for the phytoremediation of seleniferous soils that contain dangerously high amounts of Se0. Numerous insights into endogenous seleno-compound metabolism in plants have been gained through efforts to engineer plants that show improved selenium phytoremediation abilities [PMID 15005814, 19800657, 19893365, 17445958, 10759525]. About this pathway Selenocysteine formation likely parallels the cysteine biosynthetic pathway in plants, and may use many of the same enzymes.The first step in cysteine biosynthesis involes a serine acetyltransferase (SAT). While there is definite evidence of enzymes capable of producing O-acetyl-L-serine in Arabidopsis and many other plant species, these enzymes have not yet been explicitly linked to selenium metabolism in planta. In fact, when SAT activity is compared across different Astragalus species that accumulate vastly different levels of selenium, no correlation is detected [PMID 15941393]. Selenocysteine formation is likely to be catalyzed by O-acetyl-L-serine (thiol) lyase (OAS-TL) enzymes and selenocysteine production in the presence of O-acteyl-serine has been measured in a number of plants including including Pisum sativum (pea), clover, and several Astralagus species. This activity could be competitively inhibited by sulfur, and conversely, cysteine biosynthesis could be competetively inhibited by selenium, arguing that these reactions are catalyzed by the same enzymes. Direct evidence for OAS-TL-based production of selenocysteine has only been demonstrated in the bacteria Paracoccus denitrificans to date [PMID 14692], but it is likely that plant OAS-TLs catalyze this reaction, too. L-selenocystathionine production probably depends on the activity of the cystathionine synthase enzymes that play a comparable role in sulfate metabolism. Over-expression of an Arabidopsis CGS1 enzyme in Brassica juncea appears to increase flux through this pathway and leads to higher levels of volatile selenium compound production [PMID 14618405]. Evidence for activity of the next enzyme in the pathway, β-(seleno)cystathionine lyase can be detected in plant extracts from several species including selenium non-accumulators, such as spinach (see L-cystathione β-lyase / β L-selenocystathionase ), pea and Se accumulators, such as Astragalus bisulcatus. As seen for many other enzymes in this pathway, it is active with both the sulfur and selenium analogs. The final step toward selenomethionine biosynthesis could be catalyzed by at least three different types of enzymes if the proteins involved in methionine biosynthesis II also participate in selenomethionine (Se-Met) metabolism. For instance, E.coli has both cobalamin-dependent (2.1.1.13) and cobalamin-independent enzymes (2.1.1.14) that can catalyze the formation of Se-Met [PMID 11078203]. No cobalamin-independent candidates have been found in Arabidopsis. On the other hand, it does have three cobalamin-independent methionine synthases (see 2.1.14) which could also potentially accept selenohomocysteine, but their role in seleno-amino acid biosynthesis has not yet been tested [PMID 15024005]. These seleno-amino acids can be misincorporated during protein synthesis. To prevent this, selenium accumulating or hyperaccumulating plants typically transform them into non-coding seleno-amino acids, such as Se-methylselenocysteine or other related compounds. Non-accumulating plants employ a different strategy and further metabolize these seleno-amino acids into the production of volatile compounds that can be released into the atmosphere [PMID 16307305].
